Pathway: Ascorbate and aldarate metabolism - Bradyrhizobium vignae
KEGG pathway bvz00053
Organism: Bradyrhizobium vignae (Prokaryotes > Bacteria > Alphaproteobacteria > Bradyrhizobium)
Genes are placed on KEGG's reference pathway by orthology. The organism may not use every step.
Class: Metabolism > Carbohydrate metabolism

## UDP-GlcA/GalA biosynthesis, UDP-Glc => UDP-GlcA => UDP-GalA (module M00999, complete in this genome)
1. UDP-glucose => UDP-glucuronate. UDP-glucose + H2O + 2 NAD+ <=> UDP-glucuronate + 2 NADH + 2 H+ (R00286, EC 1.1.1.22). Catalysed by UDPglucose 6-dehydrogenase: rkpK (BRAD3257_8562), BRAD3257_2877.
2. UDP-glucuronate <=> UDP-D-galacturonate (R01385, EC 5.1.3.6). Catalysed by UDP-glucuronate 4-epimerase: BRAD3257_3194.

## Further reactions
* L-Gulonate <=> L-Gulono-1,4-lactone. L-Gulono-1,4-lactone + H2O <=> L-Gulonate (R02933, EC 3.1.1.17). Catalysed by gluconolactonase: BRAD3257_2554, BRAD3257_2796, BRAD3257_5744, BRAD3257_5890, BRAD3257_5897, BRAD3257_6043.
* L-Galactose => L-Galactono-1,4-lactone. L-Galactose + NAD+ <=> L-Galactono-1,4-lactone + NADH + H+ (R07675, EC 1.1.1.122). Catalysed by D-threo-aldose 1-dehydrogenase: pld (BRAD3257_8599).
* D-Glucuronolactone <=> D-Glucarate. D-Glucuronolactone + NAD+ + 2 H2O <=> D-Glucarate + NADH + H+ (R02957, EC 1.2.1.3). Catalysed by aldehyde dehydrogenase (NAD+): dhaS (BRAD3257_1044), ald (BRAD3257_1793), puuC (BRAD3257_2293), ald (BRAD3257_2370), dhaS (BRAD3257_2382), ald (BRAD3257_4950), ald (BRAD3257_5891).
* D-Glucarate <=> 5-Dehydro-4-deoxy-D-glucarate. D-Glucarate <=> 5-Dehydro-4-deoxy-D-glucarate + H2O (R02752, EC 4.2.1.40). Catalysed by glucarate dehydratase: gudD (BRAD3257_3237).
* 5-Dehydro-4-deoxy-D-glucarate <=> 2,5-Dioxopentanoate. 5-Dehydro-4-deoxy-D-glucarate <=> 2,5-Dioxopentanoate + H2O + CO2 (R02279, EC 4.2.1.41). Catalysed by 5-dehydro-4-deoxyglucarate dehydratase: BRAD3257_3238.
* 2,5-Dioxopentanoate <=> 2-Oxoglutarate. 2,5-Dioxopentanoate + NADP+ + H2O <=> 2-Oxoglutarate + NADPH + H+ (R00264, EC 1.2.1.3). Catalysed by aldehyde dehydrogenase (NAD+): dhaS, ald, puuC.
* D-Glucarate <=> 2-Dehydro-3-deoxy-D-glucarate. D-Glucarate <=> 2-Dehydro-3-deoxy-D-glucarate + H2O (R08056, EC 4.2.1.40). Catalysed by glucarate dehydratase: gudD.
* 2-Dehydro-3-deoxy-L-arabinonate <=> 2,5-Dioxopentanoate. 2-Dehydro-3-deoxy-L-arabinonate <=> 2,5-Dioxopentanoate + H2O (R02278, EC 4.2.1.43). Catalysed by 2-keto-3-deoxy-L-arabinonate dehydratase: araD (BRAD3257_8478).
* D-Galacturonate => D-Galactaro-1,5-lactone. D-Galacturonate + NAD+ <=> D-Galactaro-1,5-lactone + NADH + H+ (R10841, EC 1.1.1.203). Catalysed by uronate dehydrogenase: BRAD3257_5889.
* D-Galactarate <=> 5-Dehydro-4-deoxy-D-glucarate. D-Galactarate <=> 5-Dehydro-4-deoxy-D-glucarate + H2O (R05608, EC 4.2.1.42). Catalysed by galactarate dehydratase: garD (BRAD3257_3235).

## Modules complete in this genome
* UDP-GlcA/GalA biosynthesis, UDP-Glc => UDP-GlcA => UDP-GalA (M00999)
